Lipoprotein biosynthesis (N-acyl transfer) in Paramesorhizobium leguminum

Class: Protein modification. Proteins placed by automatic annotation (unreviewed entries).

Member: apolipoprotein N-acyltransferase (EC 2.3.1.269). Genes: lnt (C7477_10450, A0A318T4L9)
  N-terminal S-1,2-diacyl-sn-glyceryl-L-cysteinyl-[lipoprotein] + a glycerophospholipid = N-acyl-S-1,2-diacyl-sn-glyceryl-L-cysteinyl-[lipoprotein] + a 2-acyl-sn-glycero-3-phospholipid + H(+) [RHEA:48228]
